L-threonine biosynthesis in Thermoflavimicrobium dichotomicum

Class: Amino-acid biosynthesis. Proteins placed by automatic annotation (unreviewed entries).

Sub-pathway: L-threonine from L-aspartate
Step 1 of 5: aspartate kinase (EC 2.7.2.4). Genes: SAMN05421852_10241 (A0A1I3L511), SAMN05421852_10674 (A0A1I3PQI4)
  L-aspartate + ATP = 4-phospho-L-aspartate + ADP [RHEA:23776]
Step 2 of 5: aspartate-semialdehyde dehydrogenase (EC 1.2.1.11). Genes: asd (SAMN05421852_10673, A0A1I3PQ91)
  L-aspartate 4-semialdehyde + phosphate + NADP(+) = 4-phospho-L-aspartate + NADPH + H(+) [RHEA:24284]
Step 3 of 5: homoserine dehydrogenase (EC 1.1.1.3). Genes: SAMN05421852_106168 (A0A1I3PYT5), SAMN05421852_11342 (A0A1I3SHK6)
  L-homoserine + NADP(+) = L-aspartate 4-semialdehyde + NADPH + H(+) [RHEA:15761]
Step 4 of 5: homoserine kinase (EC 2.7.1.39). Genes: thrB (SAMN05421852_106166, A0A1I3PZ38)
  L-homoserine + ATP = O-phospho-L-homoserine + ADP + H(+) [RHEA:13985]
Step 5 of 5: threonine synthase (EC 4.2.3.1). Genes: SAMN05421852_106167 (A0A1I3Q076)
  O-phospho-L-homoserine + H2O = L-threonine + phosphate [RHEA:10840]
